Organism: Chenopodium quinoa
Source: MapMan bin assignment (MapMan store resource 546)

Genes assigned to this bin (2):
- aur62037329-ra
- aur62042597-ra

MapMan bin: Protein homeostasis > protein quality control > ER Quality Control (ERQC) machinery > calnexin/calreticulin chaperone system > UDP-glucose glycoprotein glucosyltransferase (UGGT)
Identifier: 19.1.1.1.2
Parent bin: Protein homeostasis > protein quality control > ER Quality Control (ERQC) machinery > calnexin/calreticulin chaperone system
